L-proline degradation

Organism: Zea mays HP301
Source: MaizeGDB_E2P2_HP301 E2P2 pathway table (computationally predicted pathway/genome database)

Identifier: PROUT-PWY
Synonyms: L-proline utilization
Pathway class: L-proline Degradation
Evidence in the reference record: experimental

Summary (from the reference record of this pathway):
Like in other organisms, proline degradation in plants is catalyzed by sequential actions of two enzymes, proline dehydrogenase 1 and 1-pyrroline-5-carboxylate dehydrogenase. The cofactor of the former is unknown, whereas 1-pyrroline-5-carboxylate dehydrogenase uses both NAD+ and NADP+ as a cofactor, with a preference for NAD+. Both enzymes are localized in the mitochondria [PMID 12223682].

Reactions in order:
1. an electron-transfer quinone + L-proline [in] => an electron-transfer quinol + H+ [in] + (S)-1-pyrroline-5-carboxylate [in] (EC 1.5.5.2; RXN-14903; location: inner membrane (sensu Gram-negative Bacteria))
   enzyme: proline dehydrogenase, encoded by Zm00027ab022850, Zm00027ab085760, Zm00027ab188160, Zm00027ab333030, Zm00027ab396980, Zm00027ab414680
2. H+ + H2O + (S)-1-pyrroline-5-carboxylate <=> L-glutamate 5-semialdehyde (SPONTPRO-RXN; spontaneous)
3. L-glutamate 5-semialdehyde + H2O + NAD+ => L-glutamate + NADH + 2 H+ (EC 1.2.1.88; RXN-14116)
   enzyme: L-glutamate gamma-semialdehyde dehydrogenase, encoded by Zm00027ab186630, Zm00027ab294690, Zm00027ab299360, Zm00027ab352190, Zm00027ab372470

Genes (11): Zm00027ab022850, Zm00027ab085760, Zm00027ab188160, Zm00027ab333030, Zm00027ab396980, Zm00027ab414680, Zm00027ab186630, Zm00027ab294690, Zm00027ab299360, Zm00027ab352190, Zm00027ab372470
